# Protein biosynthesis > organelle machinery > plastidial ribosome > small ribosomal subunit proteome > component psRPS9

Organism: Brassica napus
Source: MapMan bin assignment (PLAZA 5.0)

Genes assigned to this bin (4):
A07p40610 C06p32950 A07p29120 C06p48980

Identifier: 17.7.2.2.9
Parent bin: Protein biosynthesis > organelle machinery > plastidial ribosome > small ribosomal subunit proteome
